Organism: Elaeis guineensis
Source: MapMan bin assignment (PLAZA 5.0)

Catalytic component PS (3):
p5.00_sc00289_p0002, p5.00_sc00151_p0044, p5.00_sc00151_p0043

Component NCT (1):
p5.00_sc00004_p0337

Component PEN2 (1):
p5.00_sc00034_p0011

Component APH1 (1):
p5.00_sc00006_p0098

MapMan bin: Protein modification > targeting peptide maturation > endomembrane system > gamma secretase complex
Identifier: 18.11.1.5
Parent bin: Protein modification > targeting peptide maturation > endomembrane system
Child terms with annotated genes: Protein modification > targeting peptide maturation > endomembrane system > gamma secretase complex > catalytic component PS (3); Protein modification > targeting peptide maturation > endomembrane system > gamma secretase complex > component NCT (1); Protein modification > targeting peptide maturation > endomembrane system > gamma secretase complex > component PEN2 (1); Protein modification > targeting peptide maturation > endomembrane system > gamma secretase complex > component APH1 (1)
